5-phospho-alpha-D-ribose 1-diphosphate biosynthesis in Celeribacter neptunius

Class: Metabolic intermediate biosynthesis. Proteins placed by automatic annotation (unreviewed entries).

Sub-pathway: 5-phospho-alpha-D-ribose 1-diphosphate from D-ribose 5-phosphate (route I)
Step 1 of 1: ribose-phosphate diphosphokinase (EC 2.7.6.1). Genes: prs (SAMN04487991_3545, A0A1I3W290)
  D-ribose 5-phosphate + ATP = 5-phospho-alpha-D-ribose 1-diphosphate + AMP + H(+) [RHEA:15609]

Sub-pathway: 5-phospho-alpha-D-ribose 1-diphosphate from D-ribose 5-phosphate (route II)
Step 3 of 3: ribose 1,5-bisphosphate phosphokinase (EC 2.7.4.23). Genes: phnN (SAMN04487991_1894, A0A1I3QNQ5)
  alpha-D-ribose 1,5-bisphosphate + ATP = 5-phospho-alpha-D-ribose 1-diphosphate + ADP [RHEA:20109]

Not placed at a step:
Member: phosphopentomutase (EC 5.4.2.7). Genes: deoB (SAMN04487991_3636, A0A1I3W928)
  alpha-D-ribose 1-phosphate = D-ribose 5-phosphate [RHEA:18793]
  2-deoxy-alpha-D-ribose 1-phosphate = 2-deoxy-D-ribose 5-phosphate [RHEA:27658]
